REG3G
Organism: Homo sapiens
Evidence: text mining, prediction, high-throughput screens or automatic expansion of pathway diagrams; not curated as such by hand
Identifier: Q6UW15
Protein name: Regenerating islet-derived protein 3-gamma

Text-mined or predicted regulation:
- AR (Androgen receptor) induces transcription of REG3G [ExTRI; PMID 23147030]
- Transcription factors without a cited paper, each regulates transcription of REG3G: CTCF, HNF4A, PRDM14, TFAP2C [PAZAR, DoRothEA confidence D]